Organism: Delftia acidovorans SPH-1, genome GCF_000018665.1 (Betaproteobacteria); 2 of 4 orthologous groups of one pathway present.

- FhaC, Two-partner (type Vb) secretion system  protein, HlyB/FhaC/ShlB/HecB family (COG2831): DACI_RS07180 (WP_012203351.1, 565 aa)
- TamB, Autotransporter translocation and assembly protein TamB (COG2911): DACI_RS08340 (WP_012203585.1, 1443 aa)
Not found in this genome: Hia (COG5295), EstA (COG5571)

Pathway or system: Type V secretion system.
